Dimethylallyl diphosphate biosynthesis in Panagrellus redivivus

Class: Isoprenoid biosynthesis. Proteins placed by automatic annotation (unreviewed entries).

Sub-pathway: dimethylallyl diphosphate from isopentenyl diphosphate
Step 1 of 1: isopentenyl-diphosphate Delta-isomerase (EC 5.3.3.2). Genes: A0A7E4VLT1
  isopentenyl diphosphate = dimethylallyl diphosphate [RHEA:23284]
